UDP-alpha-D-glucuronate biosynthesis in Marilutibacter maris

Class: Nucleotide-sugar biosynthesis. Proteins placed by automatic annotation (unreviewed entries).

Sub-pathway: UDP-alpha-D-glucuronate from UDP-alpha-D-glucose
Step 1 of 1: UDP-glucose 6-dehydrogenase (EC 1.1.1.22). Genes: C9I47_1479 (A0A2U9TG78)
  UDP-alpha-D-glucose + 2 NAD(+) + H2O = UDP-alpha-D-glucuronate + 2 NADH + 3 H(+) [RHEA:23596]
